Pathway: Propanoate metabolism - Weissella diestrammenae
KEGG pathway wdi00640
Organism: Weissella diestrammenae (Prokaryotes > Bacteria > Bacilli > Weissella)
Genes are placed on KEGG's reference pathway by orthology. The organism may not use every step.
Class: Metabolism > Carbohydrate metabolism

[Reactions]
  Propanoyl phosphate <=> Propanoyl-CoA. Propanoyl-CoA + Orthophosphate <=> Propanoyl phosphate + CoA (R00921, EC 2.3.1.8). Catalysed by phosphate acetyltransferase: pta (H9L19_05355).
  2-Oxobutanoate <=> Propanoyl-CoA. 2-Oxobutanoate + CoA <=> Propanoyl-CoA + Formate (R06987, EC 2.3.1.54). Catalysed by formate C-acetyltransferase: pflB (H9L19_02070).
  Enzyme N6-(dihydrolipoyl)lysine => Enzyme N6-(lipoyl)lysine. Enzyme N6-(dihydrolipoyl)lysine + NAD+ <=> Enzyme N6-(lipoyl)lysine + NADH + H+ (R07618, EC 1.8.1.4). Catalysed by dihydrolipoyl dehydrogenase: lpdA (H9L19_00475).
  Propanoate <=> Propanoyl phosphate. ATP + Propanoate <=> ADP + Propanoyl phosphate (R01353, EC 2.7.2.1). Catalysed by acetate kinase: H9L19_07375, H9L19_07715.
  Acetyl-CoA => Malonyl-CoA. ATP + Acetyl-CoA + HCO3- <=> ADP + Orthophosphate + Malonyl-CoA (R00742, EC 6.4.1.2). Catalysed by acetyl-CoA carboxylase, biotin carboxylase subunit: accC (H9L19_01185); acetyl-CoA carboxylase carboxyl transferase subunit alpha: H9L19_01175; acetyl-CoA carboxylase carboxyl transferase subunit beta: H9L19_01180; acetyl-CoA carboxylase biotin carboxyl carrier protein: H9L19_01195.
  2-Hydroxybutanoic acid <=> 2-Oxobutanoate. 2-Hydroxybutanoic acid + NAD+ <=> 2-Oxobutanoate + NADH + H+ (R01000, EC 1.1.1.27). Catalysed by L-lactate dehydrogenase: H9L19_06900.
